Organism: Zea mays
Source: MapMan bin assignment (PLAZA 5.0)

Genes assigned to this bin (7):
LOC100284652, LOC100304167, LOC100193006, LOC100280455, LOC103157010, LOC100281026, LOC100126886

MapMan bin: Lipid metabolism > fatty acid biosynthesis > plastidial fatty acid synthase (ptFAS) system > acyl carrier protein (ptACP)
Identifier: 5.1.4.1
Parent bin: Lipid metabolism > fatty acid biosynthesis > plastidial fatty acid synthase (ptFAS) system
